One subsystem of EMBL GEMs Nitratireductor indicus C115, a genome-scale metabolic model of Nitratireductor indicus C115: 4 reactions and 7 genes.
The model file names no subsystems; reactions are grouped by the subsystem or pathway that their identifiers have in BiGG, VMH, KEGG or MetaCyc, so a group may be only a fragment of its pathway.

1. Amidase, EC 3.5.1.4
   H2O + Acetamide => Acetate + Ammonium  (cytosol)
   Genes: WP_009450468.1

2. Choline dehydrogenase, EC 1.1.1.1
   Choline + NAD+ => Betaine aldehyde + H+ + NADH  (cytosol)
   Genes: WP_009449347.1 or WP_009451093.1 or WP_009451946.1 or WP_009756282.1

3. D amino acid oxidase, EC 1.4.3.3
   D-Alanine + H2O + O2 => Hydrogen peroxide + Ammonium + Pyruvate  (cytosol)
   Genes: WP_009450121.1

4. G glutamyltransferase, EC 2.3.2.2
   L-Alanine + Reduced glutathione => Cys-Gly + 5 L Glutamyl L alanine  (cytosol)
   Genes: WP_009451146.1

Subsystem: Other Amino Acid Metabolism